A KEGG organism pathway
Organism: Peromyscus leucopus (white-footed mouse) (Eukaryotes > Animals > Mammals > Rodents)
Projected from a reference pathway through KEGG orthologs, so not all of it need apply to this organism.

## Reaction sequence 1
1) D-Mannose => D-Mannose 6-phosphate. ATP + D-Mannose <=> ADP + D-Mannose 6-phosphate (R01326, EC 2.7.1.1). Catalysed by hexokinase: Hk3 (114689452), Hk2 (114694430), Hk1 (114704759), Hkdc1 (114704760).
2) D-Mannose 6-phosphate <=> D-Mannose 1-phosphate (R01818, EC 5.4.2.8). Catalysed by phosphomannomutase: 114688903, Pmm1 (114694308), Pmm2 (114695525).
3) D-Mannose 1-phosphate => GDP-mannose. GTP + D-Mannose 1-phosphate <=> Diphosphate + GDP-mannose (R00885, EC 2.7.7.13). Catalysed by mannose-1-phosphate guanylyltransferase: Gmppb (114705225), Gmppa (114709294).

## Reaction sequence 2
1) GDP-mannose => GDP-4-dehydro-6-deoxy-D-mannose. GDP-mannose <=> GDP-4-dehydro-6-deoxy-D-mannose + H2O (R00888, EC 4.2.1.47). Catalysed by GDPmannose 4,6-dehydratase: Gmds (114701190).
2) GDP-4-dehydro-6-deoxy-D-mannose => GDP-L-fucose. GDP-L-fucose + NADP+ <=> GDP-4-dehydro-6-deoxy-D-mannose + NADPH + H+ (R05692, EC 1.1.1.271). Catalysed by GDP-L-fucose synthase: Gfus (114684754).

## Further reactions
  D-Fructose 6-phosphate <=> D-Mannose 6-phosphate. D-Mannose 6-phosphate <=> D-Fructose 6-phosphate (R00772, EC 5.3.1.8). Catalysed by mannose-6-phosphate isomerase: Mpi (114690334).
  D-Fructose => D-Fructose 6-phosphate. ATP + D-Fructose <=> ADP + D-Fructose 6-phosphate (R00760, EC 2.7.1.1). Catalysed by hexokinase: Hk3, Hk2, Hk1, Hkdc1.
  D-Fructose 6-phosphate => D-Fructose 1,6-bisphosphate. ATP + D-Fructose 6-phosphate <=> ADP + D-Fructose 1,6-bisphosphate (R00756, EC 2.7.1.11). Catalysed by 6-phosphofructokinase 1: Pfkl (114685798), Pfkp (114707953), Pfkm (114708562).
  D-Fructose 1,6-bisphosphate => D-Fructose 6-phosphate. D-Fructose 1,6-bisphosphate + H2O <=> D-Fructose 6-phosphate + Orthophosphate (R00762, EC 3.1.3.11). Catalysed by fructose-1,6-bisphosphatase I: Fbp1 (114687414), Fbp2 (114687416).
  D-Fructose 1,6-bisphosphate <=> D-Glyceraldehyde 3-phosphate. D-Fructose 1,6-bisphosphate <=> Glycerone phosphate + D-Glyceraldehyde 3-phosphate (R01068, EC 4.1.2.13). Catalysed by fructose-bisphosphate aldolase, class I: 114691320, Aldoc (114691501), 114693407, Aldob (114702323), Aldoa (114704337), 114704614.
  D-Glyceraldehyde 3-phosphate <=> Glycerone phosphate (R01015, EC 5.3.1.1). Catalysed by triosephosphate isomerase (TIM): Tpi1 (114708801).
  beta-D-Fructose 2,6-bisphosphate => D-Fructose 6-phosphate. beta-D-Fructose 2,6-bisphosphate + H2O <=> D-Fructose 6-phosphate + Orthophosphate (R00763, EC 3.1.3.46). Catalysed by 6-phosphofructo-2-kinase / fructose-2,6-biphosphatase 3: Pfkfb3 (114708214); fructose-2,6-bisphosphatase: Tigar (114701441), 114704597; 6-phosphofructo-2-kinase / fructose-2,6-biphosphatase 1: Pfkfb1 (114702870); 6-phosphofructo-2-kinase / fructose-2,6-biphosphatase 2: Pfkfb2 (114696967); 6-phosphofructo-2-kinase / fructose-2,6-biphosphatase 4: Pfkfb4 (114705211).
  D-Fructose => D-Fructose 1-phosphate. ATP + D-Fructose <=> ADP + D-Fructose 1-phosphate (R00866, EC 2.7.1.3). Catalysed by ketohexokinase: Khk (114696665).
  D-Fructose 1-phosphate <=> Glycerone phosphate + D-Glyceraldehyde (R02568, EC 4.1.2.13). Catalysed by fructose-bisphosphate aldolase, class I: 114691320, Aldoc, 114693407, Aldob, Aldoa, 114704614.
  D-Glyceraldehyde => D-Glyceraldehyde 3-phosphate. ATP + D-Glyceraldehyde <=> ADP + D-Glyceraldehyde 3-phosphate (R01059, EC 2.7.1.28). Catalysed by triose/dihydroxyacetone kinase / FAD-AMP lyase (cyclizing): Tkfc (114703419).
  beta-D-Fructose 2,6-bisphosphate => beta-D-Fructose 6-phosphate. beta-D-Fructose 2,6-bisphosphate + H2O <=> beta-D-Fructose 6-phosphate + Orthophosphate (R02731, EC 3.1.3.46). Catalysed by 6-phosphofructo-2-kinase / fructose-2,6-biphosphatase 3: Pfkfb3; fructose-2,6-bisphosphatase: Tigar, 114704597.
  D-Sorbitol <=> D-Fructose. D-Sorbitol + NAD+ <=> D-Fructose + NADH + H+ (R00875, EC 1.1.1.14). Catalysed by L-iditol 2-dehydrogenase: Sord (114699605).
  D-Sorbitol <=> alpha-D-Glucose. D-Sorbitol + NADP+ <=> alpha-D-Glucose + NADPH + H+ (R01787, EC 1.1.1.21). Catalysed by aldehyde reductase: 114691033, 114691034, 114691036, 114691037, 114691039.
  L-Fucose => L-Fucose 1-phosphate. ATP + L-Fucose <=> ADP + L-Fucose 1-phosphate (R03161, EC 2.7.1.52). Catalysed by fucokinase: Fcsk (114708091).
  L-Fucose 1-phosphate <=> GDP-L-fucose. GTP + L-Fucose 1-phosphate <=> Diphosphate + GDP-L-fucose (R01951, EC 2.7.7.30). Catalysed by fucose-1-phosphate guanylyltransferase: Fpgt (114702494).
  L-Fucose => L-Fucono-1,5-lactone. L-Fucose + NAD+ <=> L-Fucono-1,5-lactone + NADH + H+ (R08926, EC 1.1.1.122). Catalysed by D-threo-aldose 1-dehydrogenase: Hsd17b14 (114684673).
  L-Fuconate => 2-Dehydro-3-deoxy-L-fuconate. L-Fuconate <=> 2-Dehydro-3-deoxy-L-fuconate + H2O (R03688, EC 4.2.1.68). Catalysed by L-fuconate dehydratase: Enosf1 (114696424).
  alpha-L-Fucopyranose <=> beta-L-Fucopyranose (R10764, EC 5.1.3.29). Catalysed by L-fucose mutarotase: Fuom (114693326).

The pathway described above: Fructose and mannose metabolism - Peromyscus leucopus (white-footed mouse)
KEGG pathway pleu00051
Class: Metabolism > Carbohydrate metabolism

## Modules complete in this genome
  GDP-L-Fuc biosynthesis, GDP-Man => GDP-L-Fuc (M01016)
  GDP-Man biosynthesis, Man => GDP-Man (M01015)
  GDP-Man biosynthesis, Fru-6P => GDP-Man (M01000)
